Organism: Sesamum indicum. Proteins placed by automatic annotation (unreviewed entries).

Other members. Genes: LOC105161244 (A0A6I9T989), LOC105166860 (A0A6I9TTR2)

Pathway: dimethylallyl diphosphate biosynthesis (isoprenoid biosynthesis) in Sesamum indicum.
